# Zpz_sc00686.1.g00070.1.sm.mk targets (part 6 of 15)

Organism: Zoysia pacifica
Source: PlantRegMap

Genes with the motif in their promoter, continued:
Zpz_sc00585.1.g00210.1.am.mk, Zpz_sc02386.1.g00060.1.sm.mk, Zpz_sc00219.1.g00260.1.sm.mkhc, Zpz_sc00650.1.g00270.1.sm.mk, Zpz_sc00002.1.g01700.1.am.mkhc, Zpz_sc00496.1.g00200.1.am.mk, Zpz_sc00970.1.g00170.1.sm.mkhc, Zpz_sc03416.1.g00080.1.sm.mkhc, Zpz_sc00513.1.g00020.1.sm.mk, Zpz_sc01370.1.g00090.1.sm.mkhc, Zpz_sc01218.1.g00130.1.am.mk, Zpz_sc05216.1.g00030.1.am.mkhc, Zpz_sc00050.1.g00190.1.am.mk, Zpz_sc02254.1.g00080.1.am.mkhc, Zpz_sc04347.1.g00020.1.sm.mk, Zpz_sc01882.1.g00090.1.am.mkhc, Zpz_sc00166.1.g00170.1.sm.mkhc, Zpz_sc00286.1.g00230.1.sm.mkhc, Zpz_sc00898.1.g00120.1.sm.mkhc, Zpz_sc00461.1.g00320.1.sm.mkhc, Zpz_sc03379.1.g00010.1.am.mk, Zpz_sc01484.1.g00100.1.sm.mk, Zpz_sc09710.1.g00010.1.am.mk, Zpz_sc00008.1.g00310.1.am.mk, Zpz_sc00160.1.g00220.1.sm.mkhc,
Zpz_sc03927.1.g00060.1.sm.mkhc, Zpz_sc01630.1.g00160.1.sm.mkhc, Zpz_sc00276.1.g00050.1.am.mk, Zpz_sc01900.1.g00130.1.sm.mk, Zpz_sc01547.1.g00120.1.sm.mkhc, Zpz_sc00148.1.g00330.1.es.mkhc, Zpz_sc00016.1.g00870.1.sm.mkhc, Zpz_sc00004.1.g00400.1.sm.mkhc, Zpz_sc01307.1.g00020.1.sm.mk, Zpz_sc00851.1.g00300.1.sm.mkhc, Zpz_sc02963.1.g00040.1.sm.mkhc, Zpz_sc00699.1.g00370.1.sm.mk, Zpz_sc00375.1.g00020.1.sm.mkhc, Zpz_sc00169.1.g00610.1.sm.mkhc, Zpz_sc02025.1.g00030.1.am.mk, Zpz_sc01034.1.g00170.1.am.mk, Zpz_sc00595.1.g00270.1.sm.mkhc, Zpz_sc00433.1.g00130.1.sm.mkhc, Zpz_sc00350.1.g00060.1.am.mk, Zpz_sc01033.1.g00190.1.am.mk, Zpz_sc00448.1.g00190.1.sm.mkhc, Zpz_sc02967.1.g00070.1.am.mk, Zpz_sc02795.1.g00040.1.sm.mkhc, Zpz_sc03649.1.g00030.1.am.mk, Zpz_sc00002.1.g00740.1.am.mk,
Zpz_sc00304.1.g00200.1.am.mk, Zpz_sc05715.1.g00030.1.am.mk, Zpz_sc09125.1.g00010.1.am.mk, Zpz_sc02987.1.g00040.1.sm.mk, Zpz_sc00040.1.g00400.1.am.mk, Zpz_sc01857.1.g00100.1.sm.mkhc, Zpz_sc04141.1.g00020.1.sm.mkhc, Zpz_sc00001.1.g02180.1.am.mk, Zpz_sc00029.1.g00150.1.es.mkhc, Zpz_sc00683.1.g00020.1.sm.mkhc, Zpz_sc01369.1.g00030.1.am.mk, Zpz_sc00689.1.g00040.1.sm.mkhc, Zpz_sc04099.1.g00040.1.sm.mk, Zpz_sc00950.1.g00240.1.sm.mk, Zpz_sc04528.1.g00020.1.sm.mk, Zpz_sc04033.1.g00020.1.am.mk, Zpz_sc00838.1.g00190.1.sm.mkhc, Zpz_sc00142.1.g00290.1.am.mk, Zpz_sc02863.1.g00060.1.am.mk, Zpz_sc00412.1.g00020.1.sm.mk, Zpz_sc03148.1.g00040.1.am.mk, Zpz_sc00908.1.g00060.1.am.mkhc, Zpz_sc02267.1.g00060.1.am.mk, Zpz_sc00661.1.g00360.1.sm.mkhc, Zpz_sc00011.1.g00020.1.am.mk,
Zpz_sc00244.1.g00410.1.am.mk, Zpz_sc02395.1.g00140.1.am.mkhc, Zpz_sc00077.1.g00800.1.am.mk, Zpz_sc00171.1.g00670.1.sm.mk, Zpz_sc00632.1.g00180.1.am.mk, Zpz_sc02932.1.g00120.1.sm.mkhc, Zpz_sc00528.1.g00020.1.am.mk, Zpz_sc10719.1.g00010.1.am.mk, Zpz_sc01244.1.g00030.1.am.mk, Zpz_sc00241.1.g00180.1.sm.mk, Zpz_sc00696.1.g00010.1.am.mk, Zpz_sc00274.1.g00260.1.am.mkhc, Zpz_sc02264.1.g00020.1.sm.mk, Zpz_sc01109.1.g00180.1.am.mk, Zpz_sc00907.1.g00140.1.sm.mkhc, Zpz_sc00622.1.g00220.1.am.mk, Zpz_sc06750.1.g00020.1.sm.mkhc, Zpz_sc01725.1.g00040.1.sm.mk, Zpz_sc00329.1.g00120.1.am.mk, Zpz_sc00792.1.g00100.1.es.mkhc, Zpz_sc05756.1.g00010.1.sm.mk, Zpz_sc00595.1.g00330.1.sm.mk, Zpz_sc00001.1.g02060.1.am.mk, Zpz_sc00095.1.g00280.1.sm.mk, Zpz_sc02453.1.g00040.1.am.mk,
Zpz_sc01920.1.g00010.1.am.mk, Zpz_sc00045.1.g00310.1.es.mkhc, Zpz_sc00082.1.g00190.1.am.mk, Zpz_sc01098.1.g00190.1.am.mk, Zpz_sc04183.1.g00030.1.am.mk, Zpz_sc00163.1.g00100.1.sm.mk, Zpz_sc03902.1.g00010.1.am.mk, Zpz_sc00104.1.g00150.1.am.mk, Zpz_sc03326.1.g00020.1.sm.mk, Zpz_sc01939.1.g00030.1.sm.mkhc, Zpz_sc00017.1.g01480.1.am.mk, Zpz_sc02571.1.g00020.1.sm.mk, Zpz_sc00048.1.g00200.1.sm.mk, Zpz_sc02839.1.g00070.1.sm.mk, Zpz_sc00150.1.g00060.1.am.mk, Zpz_sc02444.1.g00020.1.sm.mkhc, Zpz_sc00978.1.g00040.1.sm.mkhc, Zpz_sc00438.1.g00320.1.sm.mk, Zpz_sc00278.1.g00340.1.am.mk, Zpz_sc00242.1.g00210.1.sm.mk, Zpz_sc04009.1.g00020.1.sm.mk, Zpz_sc03375.1.g00020.1.sm.mk, Zpz_sc03730.1.g00070.1.am.mk, Zpz_sc00146.1.g00380.1.am.mk, Zpz_sc01885.1.g00090.1.am.mk,
Zpz_sc04388.1.g00010.1.sm.mkhc, Zpz_sc02792.1.g00070.1.am.mk, Zpz_sc00545.1.g00130.1.sm.mk, Zpz_sc02460.1.g00090.1.am.mk, Zpz_sc00092.1.g00280.1.sm.mk, Zpz_sc00268.1.g00420.1.sm.mkhc, Zpz_sc04154.1.g00010.1.am.mk, Zpz_sc04996.1.g00040.1.am.mk, Zpz_sc03625.1.g00030.1.am.mk, Zpz_sc03412.1.g00010.1.am.mk, Zpz_sc00938.1.g00170.1.am.mk, Zpz_sc01189.1.g00150.1.am.mkhc, Zpz_sc01803.1.g00160.1.sm.mkhc, Zpz_sc00830.1.g00080.1.sm.mkhc, Zpz_sc03399.1.g00050.1.sm.mkhc, Zpz_sc03634.1.g00060.1.sm.mk, Zpz_sc01831.1.g00070.1.sm.mkhc, Zpz_sc00042.1.g00440.1.am.mk, Zpz_sc00097.1.g00740.1.sm.mkhc, Zpz_sc00718.1.g00040.1.sm.mk, Zpz_sc01122.1.g00110.1.sm.mkhc, Zpz_sc01855.1.g00080.1.am.mk, Zpz_sc00077.1.g00270.1.sm.mkhc, Zpz_sc00816.1.g00010.1.am.mk, Zpz_sc00764.1.g00300.1.am.mk,
Zpz_sc01367.1.g00020.1.am.mkhc, Zpz_sc00585.1.g00230.1.sm.mk, Zpz_sc00533.1.g00140.1.sm.mkhc, Zpz_sc02955.1.g00020.1.am.mk, Zpz_sc00026.1.g00890.1.am.mk, Zpz_sc03273.1.g00030.1.sm.mkhc, Zpz_sc00036.1.g01080.1.am.mkhc, Zpz_sc03476.1.g00010.1.am.mk, Zpz_sc00235.1.g00180.1.am.mk, Zpz_sc02108.1.g00020.1.sm.mkhc, Zpz_sc02281.1.g00020.1.sm.mk, Zpz_sc00261.1.g00260.1.sm.mkhc, Zpz_sc02300.1.g00020.1.am.mk, Zpz_sc03989.1.g00010.1.am.mk, Zpz_sc04567.1.g00050.1.sm.mk, Zpz_sc03147.1.g00060.1.sm.mkhc, Zpz_sc02772.1.g00030.1.sm.mkhc, Zpz_sc04163.1.g00060.1.sm.mk, Zpz_sc00712.1.g00230.1.sm.mkhc, Zpz_sc00070.1.g00240.1.sm.mk, Zpz_sc00697.1.g00420.1.sm.mkhc, Zpz_sc00365.1.g00040.1.sm.mkhc, Zpz_sc01650.1.g00040.1.am.mk, Zpz_sc00603.1.g00060.1.sm.mk, Zpz_sc00851.1.g00180.1.sm.mkhc,
Zpz_sc00398.1.g00250.1.sm.mkhc, Zpz_sc02871.1.g00010.1.sm.mkhc, Zpz_sc01417.1.g00040.1.am.mk, Zpz_sc02658.1.g00060.1.sm.mkhc, Zpz_sc00753.1.g00010.1.sm.mk, Zpz_sc00946.1.g00140.1.sm.mkhc, Zpz_sc04651.1.g00050.1.am.mk, Zpz_sc02013.1.g00100.1.sm.mkhc, Zpz_sc00395.1.g00210.1.am.mk, Zpz_sc02306.1.g00010.1.am.mk, Zpz_sc05044.1.g00010.1.es.mkhc, Zpz_sc02440.1.g00100.1.am.mk, Zpz_sc01668.1.g00150.1.sm.mkhc, Zpz_sc00734.1.g00080.1.sm.mk, Zpz_sc00169.1.g00450.1.am.mk, Zpz_sc00979.1.g00120.1.am.mk, Zpz_sc00048.1.g00320.1.am.mkhc, Zpz_sc00809.1.g00120.1.sm.mkhc, Zpz_sc00026.1.g00030.1.am.mk, Zpz_sc02627.1.g00050.1.sm.mk, Zpz_sc03542.1.g00010.1.sm.mkhc, Zpz_sc02863.1.g00090.1.am.mk, Zpz_sc00584.1.g00120.1.sm.mk, Zpz_sc00436.1.g00040.1.am.mk, Zpz_sc00021.1.g00660.1.sm.mk,
Zpz_sc00435.1.g00130.1.am.mk, Zpz_sc00030.1.g00180.1.am.mk, Zpz_sc00200.1.g00460.1.sm.mkhc, Zpz_sc00059.1.g00110.1.am.mk, Zpz_sc02467.1.g00010.1.sm.mkhc, Zpz_sc00803.1.g00110.1.sm.mkhc, Zpz_sc00847.1.g00080.1.sm.mkhc, Zpz_sc00095.1.g00640.1.sm.mkhc, Zpz_sc02222.1.g00040.1.am.mk, Zpz_sc00206.1.g00130.1.am.mk, Zpz_sc01808.1.g00040.1.es.mkhc, Zpz_sc00124.1.g00750.1.am.mkhc, Zpz_sc00062.1.g00260.1.am.mk, Zpz_sc00310.1.g00110.1.es.mkhc, Zpz_sc00139.1.g00180.1.am.mk, Zpz_sc01800.1.g00010.1.sm.mk, Zpz_sc00428.1.g00070.1.am.mk, Zpz_sc02978.1.g00090.1.am.mk, Zpz_sc00042.1.g00340.1.sm.mkhc, Zpz_sc00928.1.g00190.1.am.mk, Zpz_sc01992.1.g00030.1.sm.mkhc, Zpz_sc03699.1.g00030.1.am.mk, Zpz_sc00046.1.g00480.1.am.mk, Zpz_sc01656.1.g00050.1.sm.mk, Zpz_sc04195.1.g00030.1.am.mkhc,
Zpz_sc00503.1.g00080.1.sm.mkhc, Zpz_sc02013.1.g00110.1.sm.mkhc, Zpz_sc00531.1.g00240.1.am.mk, Zpz_sc00099.1.g00260.1.am.mk, Zpz_sc00158.1.g00290.1.am.mk, Zpz_sc00040.1.g00100.1.sm.mk, Zpz_sc00400.1.g00160.1.am.mk, Zpz_sc01574.1.g00010.1.sm.mkhc, Zpz_sc00436.1.g00100.1.sm.mk, Zpz_sc00169.1.g00180.1.am.mkhc, Zpz_sc01262.1.g00070.1.am.mk, Zpz_sc01846.1.g00060.1.sm.mkhc, Zpz_sc00793.1.g00200.1.sm.mk, Zpz_sc05917.1.g00030.1.am.mkhc, Zpz_sc01223.1.g00080.1.sm.mkhc, Zpz_sc00506.1.g00010.1.sm.mkhc, Zpz_sc02845.1.g00020.1.am.mkhc, Zpz_sc01840.1.g00050.1.sm.mk, Zpz_sc02160.1.g00040.1.am.mk, Zpz_sc00834.1.g00020.1.sm.mk, Zpz_sc01087.1.g00060.1.sm.mk, Zpz_sc01852.1.g00060.1.sm.mk, Zpz_sc00036.1.g00400.1.am.mk, Zpz_sc04179.1.g00020.1.sm.mk, Zpz_sc01775.1.g00080.1.am.mkhc,
Zpz_sc02404.1.g00020.1.am.mk, Zpz_sc02257.1.g00050.1.sm.mk, Zpz_sc00746.1.g00030.1.am.mk, Zpz_sc05668.1.g00010.1.sm.mk, Zpz_sc00168.1.g00100.1.sm.mkhc, Zpz_sc00330.1.g00160.1.sm.mk, Zpz_sc00239.1.g00200.1.sm.mkhc, Zpz_sc00004.1.g01320.1.am.mk, Zpz_sc00007.1.g01810.1.am.mk, Zpz_sc00482.1.g00080.1.sm.mkhc, Zpz_sc00029.1.g00620.1.sm.mkhc, Zpz_sc02137.1.g00110.1.am.mk, Zpz_sc03750.1.g00010.1.es.mkhc, Zpz_sc03130.1.g00090.1.am.mk, Zpz_sc00492.1.g00170.1.am.mk, Zpz_sc02185.1.g00040.1.sm.mkhc, Zpz_sc00931.1.g00070.1.sm.mkhc, Zpz_sc00638.1.g00210.1.am.mkhc, Zpz_sc00745.1.g00240.1.sm.mk, Zpz_sc00313.1.g00030.1.am.mk, Zpz_sc01209.1.g00020.1.am.mk, Zpz_sc01776.1.g00090.1.sm.mk, Zpz_sc02143.1.g00030.1.sm.mk, Zpz_sc04210.1.g00010.1.sm.mkhc, Zpz_sc00597.1.g00070.1.sm.mk,
Zpz_sc00510.1.g00090.1.am.mkhc, Zpz_sc02009.1.g00090.1.sm.mk, Zpz_sc01582.1.g00060.1.am.mk, Zpz_sc03498.1.g00040.1.sm.mk, Zpz_sc02004.1.g00050.1.am.mk, Zpz_sc00389.1.g00210.1.am.mk, Zpz_sc00168.1.g00200.1.sm.mkhc, Zpz_sc00050.1.g00860.1.am.mk, Zpz_sc00339.1.g00260.1.sm.mk, Zpz_sc02358.1.g00060.1.sm.mk, Zpz_sc04161.1.g00030.1.sm.mk, Zpz_sc02337.1.g00010.1.am.mk, Zpz_sc00106.1.g00060.1.sm.mkhc, Zpz_sc03116.1.g00050.1.am.mk, Zpz_sc01676.1.g00210.1.sm.mkhc, Zpz_sc00027.1.g00860.1.am.mk, Zpz_sc04577.1.g00060.1.am.mk, Zpz_sc04906.1.g00010.1.am.mk, Zpz_sc00578.1.g00220.1.am.mk, Zpz_sc00592.1.g00310.1.am.mk, Zpz_sc00244.1.g00040.1.am.mk, Zpz_sc00420.1.g00010.1.sm.mkhc, Zpz_sc00107.1.g00400.1.am.mk, Zpz_sc00897.1.g00120.1.sm.mk, Zpz_sc00515.1.g00090.1.am.mk,
Zpz_sc01431.1.g00150.1.am.mk, Zpz_sc01847.1.g00150.1.am.mk, Zpz_sc00155.1.g00190.1.sm.mk, Zpz_sc00037.1.g00190.1.sm.mkhc, Zpz_sc01716.1.g00150.1.sm.mk, Zpz_sc01275.1.g00110.1.sm.mkhc, Zpz_sc00878.1.g00180.1.am.mk, Zpz_sc01220.1.g00150.1.am.mk, Zpz_sc00072.1.g00330.1.sm.mk, Zpz_sc02427.1.g00010.1.sm.mkhc, Zpz_sc00879.1.g00140.1.sm.mkhc, Zpz_sc00298.1.g00260.1.am.mk, Zpz_sc00104.1.g00290.1.sm.mkhc, Zpz_sc02791.1.g00020.1.sm.mk, Zpz_sc00007.1.g00930.1.sm.mk, Zpz_sc00166.1.g00120.1.am.mk, Zpz_sc01055.1.g00060.1.sm.mk, Zpz_sc00339.1.g00180.1.sm.mk, Zpz_sc00406.1.g00360.1.sm.mkhc, Zpz_sc00466.1.g00280.1.am.mk, Zpz_sc00239.1.g00110.1.am.mk, Zpz_sc00014.1.g00180.1.sm.mk, Zpz_sc00200.1.g00080.1.sm.mkhc, Zpz_sc00243.1.g00400.1.am.mk, Zpz_sc01421.1.g00080.1.am.mk,
Zpz_sc00947.1.g00260.1.sm.mkhc, Zpz_sc00058.1.g00170.1.am.mk, Zpz_sc00999.1.g00040.1.sm.mkhc, Zpz_sc02285.1.g00140.1.sm.mkhc, Zpz_sc00407.1.g00270.1.am.mkhc, Zpz_sc01072.1.g00040.1.am.mk, Zpz_sc00535.1.g00240.1.sm.mkhc, Zpz_sc01740.1.g00020.1.sm.mk, Zpz_sc04200.1.g00020.1.am.mk, Zpz_sc00725.1.g00180.1.am.mk, Zpz_sc01264.1.g00210.1.am.mk, Zpz_sc00717.1.g00090.1.sm.mkhc, Zpz_sc03010.1.g00050.1.am.mkhc, Zpz_sc02090.1.g00030.1.sm.mkhc, Zpz_sc01129.1.g00070.1.sm.mk, Zpz_sc01042.1.g00050.1.sm.mk, Zpz_sc02679.1.g00100.1.sm.mk, Zpz_sc02706.1.g00040.1.sm.mkhc, Zpz_sc01238.1.g00020.1.sm.mkhc, Zpz_sc00661.1.g00050.1.sm.mk, Zpz_sc01322.1.g00040.1.am.mk, Zpz_sc01598.1.g00040.1.am.mk, Zpz_sc00087.1.g00090.1.sm.mk, Zpz_sc00007.1.g00240.1.sm.mkhc, Zpz_sc00382.1.g00050.1.sm.mkhc,
Zpz_sc00381.1.g00310.1.am.mk, Zpz_sc01352.1.g00030.1.sm.mkhc, Zpz_sc02072.1.g00100.1.sm.mkhc, Zpz_sc02528.1.g00030.1.sm.mkhc, Zpz_sc00036.1.g00290.1.sm.mkhc, Zpz_sc00692.1.g00100.1.am.mk, Zpz_sc01096.1.g00200.1.sm.mk, Zpz_sc01118.1.g00110.1.am.mkhc, Zpz_sc04197.1.g00020.1.sm.mkhc, Zpz_sc05769.1.g00020.1.am.mk, Zpz_sc02576.1.g00030.1.sm.mk, Zpz_sc03883.1.g00050.1.sm.mk, Zpz_sc07375.1.g00010.1.am.mk, Zpz_sc00015.1.g01020.1.sm.mkhc, Zpz_sc03506.1.g00040.1.am.mk, Zpz_sc01653.1.g00090.1.sm.mk, Zpz_sc00806.1.g00070.1.sm.mk, Zpz_sc01658.1.g00050.1.am.mk, Zpz_sc00217.1.g00130.1.sm.mk, Zpz_sc03136.1.g00110.1.sm.mkhc, Zpz_sc00001.1.g02010.1.sm.mkhc, Zpz_sc00740.1.g00140.1.sm.mkhc, Zpz_sc01720.1.g00040.1.sm.mk, Zpz_sc02992.1.g00050.1.es.mkhc, Zpz_sc03228.1.g00060.1.sm.mkhc,
Zpz_sc00376.1.g00180.1.am.mk, Zpz_sc00358.1.g00360.1.am.mk, Zpz_sc03466.1.g00010.1.sm.mk, Zpz_sc00120.1.g00600.1.am.mkhc, Zpz_sc01809.1.g00120.1.sm.mkhc, Zpz_sc00587.1.g00150.1.am.mkhc, Zpz_sc00668.1.g00050.1.am.mk, Zpz_sc00090.1.g00660.1.am.mk, Zpz_sc03290.1.g00030.1.sm.mkhc, Zpz_sc00429.1.g00260.1.sm.mk, Zpz_sc01879.1.g00180.1.sm.mkhc, Zpz_sc03540.1.g00050.1.am.mk, Zpz_sc00103.1.g00530.1.am.mkhc, Zpz_sc02024.1.g00030.1.am.mk, Zpz_sc00385.1.g00470.1.am.mk, Zpz_sc02475.1.g00040.1.am.mk, Zpz_sc00311.1.g00210.1.sm.mk, Zpz_sc02014.1.g00030.1.am.mkhc, Zpz_sc00829.1.g00160.1.am.mk, Zpz_sc00119.1.g00030.1.am.mk, Zpz_sc02298.1.g00030.1.am.mk, Zpz_sc01502.1.g00060.1.sm.mk, Zpz_sc02628.1.g00050.1.sm.mk, Zpz_sc01250.1.g00100.1.am.mk, Zpz_sc02549.1.g00020.1.sm.mkhc,
Zpz_sc02499.1.g00070.1.am.mk, Zpz_sc00121.1.g00430.1.sm.mkhc, Zpz_sc01502.1.g00130.1.am.mk, Zpz_sc00621.1.g00190.1.sm.mkhc, Zpz_sc11295.1.g00010.1.am.mk, Zpz_sc00969.1.g00020.1.sm.mkhc, Zpz_sc00148.1.g00460.1.sm.mkhc, Zpz_sc01295.1.g00080.1.am.mk, Zpz_sc00117.1.g00160.1.am.mk, Zpz_sc05075.1.g00010.1.am.mk, Zpz_sc02978.1.g00040.1.sm.mkhc, Zpz_sc05688.1.g00010.1.sm.mk, Zpz_sc00355.1.g00320.1.sm.mkhc, Zpz_sc00607.1.g00290.1.sm.mkhc, Zpz_sc01781.1.g00010.1.sm.mk, Zpz_sc00020.1.g00600.1.sm.mk, Zpz_sc02346.1.g00040.1.sm.mkhc, Zpz_sc11651.1.g00010.1.am.mk, Zpz_sc00104.1.g00670.1.sm.mk, Zpz_sc02741.1.g00040.1.sm.mkhc, Zpz_sc00088.1.g00030.1.sm.mkhc, Zpz_sc01369.1.g00070.1.sm.mkhc, Zpz_sc02359.1.g00040.1.sm.mk, Zpz_sc00318.1.g00220.1.am.mk, Zpz_sc06272.1.g00010.1.am.mk,
Zpz_sc02144.1.g00160.1.am.mk, Zpz_sc00317.1.g00190.1.sm.mk, Zpz_sc00330.1.g00150.1.am.mk, Zpz_sc03162.1.g00050.1.am.mk, Zpz_sc00104.1.g00200.1.sm.mkhc, Zpz_sc01445.1.g00190.1.am.mk, Zpz_sc00218.1.g00230.1.am.mk, Zpz_sc00414.1.g00130.1.sm.mkhc, Zpz_sc01087.1.g00070.1.es.mkhc, Zpz_sc01003.1.g00290.1.sm.mkhc, Zpz_sc00497.1.g00260.1.am.mk, Zpz_sc02864.1.g00030.1.sm.mk, Zpz_sc00918.1.g00060.1.am.mk, Zpz_sc00393.1.g00280.1.am.mk, Zpz_sc00346.1.g00330.1.sm.mkhc, Zpz_sc00175.1.g00500.1.sm.mk, Zpz_sc02252.1.g00030.1.sm.mk, Zpz_sc02206.1.g00070.1.sm.mkhc, Zpz_sc04689.1.g00010.1.sm.mkhc, Zpz_sc01957.1.g00030.1.sm.mkhc, Zpz_sc00896.1.g00160.1.sm.mkhc, Zpz_sc00907.1.g00080.1.sm.mk, Zpz_sc01660.1.g00120.1.sm.mkhc, Zpz_sc00077.1.g00150.1.sm.mkhc, Zpz_sc00181.1.g00180.1.sm.mk,
Zpz_sc02443.1.g00150.1.sm.mkhc, Zpz_sc02162.1.g00060.1.sm.mk, Zpz_sc00294.1.g00030.1.sm.mk, Zpz_sc02119.1.g00010.1.am.mk, Zpz_sc01684.1.g00080.1.am.mk, Zpz_sc07756.1.g00010.1.am.mk, Zpz_sc02223.1.g00020.1.am.mk, Zpz_sc00241.1.g00080.1.am.mk, Zpz_sc01416.1.g00080.1.sm.mkhc, Zpz_sc05089.1.g00040.1.am.mk, Zpz_sc00334.1.g00200.1.am.mk, Zpz_sc04536.1.g00010.1.am.mkhc, Zpz_sc01087.1.g00030.1.am.mk, Zpz_sc00764.1.g00240.1.am.mk, Zpz_sc00299.1.g00070.1.am.mk, Zpz_sc05147.1.g00030.1.am.mkhc, Zpz_sc01318.1.g00110.1.am.mk, Zpz_sc01963.1.g00150.1.sm.mkhc, Zpz_sc00347.1.g00290.1.sm.mkhc, Zpz_sc01419.1.g00130.1.sm.mkhc, Zpz_sc00493.1.g00040.1.am.mk, Zpz_sc01454.1.g00190.1.sm.mk, Zpz_sc00689.1.g00080.1.am.mk, Zpz_sc01181.1.g00090.1.sm.mk, Zpz_sc01389.1.g00030.1.am.mk,
Zpz_sc02702.1.g00020.1.sm.mk, Zpz_sc01675.1.g00010.1.am.mk, Zpz_sc04757.1.g00010.1.am.mk, Zpz_sc01359.1.g00050.1.am.mk, Zpz_sc04008.1.g00060.1.sm.mkhc, Zpz_sc00530.1.g00210.1.sm.mkhc, Zpz_sc01525.1.g00180.1.sm.mk, Zpz_sc01972.1.g00090.1.am.mk, Zpz_sc01264.1.g00080.1.sm.mk, Zpz_sc02722.1.g00050.1.sm.mk, Zpz_sc00449.1.g00140.1.sm.mk, Zpz_sc00074.1.g00540.1.am.mkhc, Zpz_sc02212.1.g00010.1.am.mk, Zpz_sc00624.1.g00030.1.am.mk, Zpz_sc00362.1.g00240.1.sm.mkhc, Zpz_sc00793.1.g00010.1.am.mk, Zpz_sc01211.1.g00080.1.sm.mkhc, Zpz_sc00117.1.g00180.1.am.mk, Zpz_sc00104.1.g00240.1.am.mk, Zpz_sc02851.1.g00070.1.am.mk, Zpz_sc00817.1.g00200.1.sm.mkhc, Zpz_sc00024.1.g00240.1.sm.mk, Zpz_sc00553.1.g00250.1.sm.mk, Zpz_sc02866.1.g00080.1.am.mk, Zpz_sc00003.1.g02120.1.am.mk,
Zpz_sc00119.1.g00040.1.sm.mk, Zpz_sc03380.1.g00040.1.am.mk, Zpz_sc00188.1.g00240.1.sm.mk, Zpz_sc03049.1.g00020.1.sm.mkhc, Zpz_sc02010.1.g00100.1.sm.mkhc, Zpz_sc04225.1.g00020.1.am.mk, Zpz_sc01148.1.g00030.1.sm.mkhc, Zpz_sc00809.1.g00050.1.sm.mkhc, Zpz_sc00136.1.g00020.1.am.mk, Zpz_sc00002.1.g00080.1.am.mk, Zpz_sc02465.1.g00140.1.sm.mk, Zpz_sc01646.1.g00030.1.sm.mk, Zpz_sc00210.1.g00510.1.sm.mk, Zpz_sc00213.1.g00050.1.am.mk, Zpz_sc01576.1.g00190.1.am.mk, Zpz_sc00537.1.g00160.1.sm.mkhc, Zpz_sc00979.1.g00170.1.sm.mk, Zpz_sc00175.1.g00180.1.sm.mk, Zpz_sc01488.1.g00150.1.sm.mkhc, Zpz_sc00108.1.g00160.1.am.mk, Zpz_sc01080.1.g00240.1.am.mkhc, Zpz_sc00286.1.g00300.1.sm.mkhc, Zpz_sc00025.1.g00470.1.am.mk, Zpz_sc00174.1.g00330.1.sm.mkhc, Zpz_sc02458.1.g00090.1.am.mkhc,
Zpz_sc01540.1.g00170.1.am.mk, Zpz_sc01025.1.g00060.1.sm.mkhc, Zpz_sc02142.1.g00060.1.sm.mk, Zpz_sc00454.1.g00060.1.sm.mk, Zpz_sc04365.1.g00010.1.sm.mk, Zpz_sc00161.1.g00640.1.sm.mk, Zpz_sc02498.1.g00130.1.am.mk, Zpz_sc00709.1.g00220.1.am.mk, Zpz_sc00559.1.g00150.1.am.mk, Zpz_sc11716.1.g00010.1.am.mk, Zpz_sc00029.1.g00640.1.am.mkhc, Zpz_sc00001.1.g00370.1.am.mk, Zpz_sc00986.1.g00090.1.sm.mkhc, Zpz_sc00153.1.g00040.1.sm.mk, Zpz_sc00029.1.g00580.1.sm.mk, Zpz_sc00838.1.g00260.1.sm.mkhc, Zpz_sc00015.1.g00600.1.sm.mk, Zpz_sc01032.1.g00230.1.am.mk, Zpz_sc01238.1.g00090.1.am.mkhc, Zpz_sc01894.1.g00170.1.sm.mkhc, Zpz_sc00004.1.g00220.1.sm.mkhc, Zpz_sc01259.1.g00040.1.am.mk, Zpz_sc01309.1.g00030.1.sm.mk, Zpz_sc00298.1.g00200.1.sm.mk, Zpz_sc00187.1.g00600.1.sm.mk,
Zpz_sc00393.1.g00060.1.am.mk, Zpz_sc02457.1.g00020.1.am.mk, Zpz_sc00599.1.g00080.1.am.mk, Zpz_sc00425.1.g00230.1.sm.mkhc, Zpz_sc02705.1.g00080.1.sm.mkhc, Zpz_sc00834.1.g00150.1.sm.mkhc, Zpz_sc03056.1.g00010.1.am.mk, Zpz_sc00239.1.g00380.1.sm.mkhc, Zpz_sc02239.1.g00050.1.am.mk, Zpz_sc00174.1.g00180.1.am.mk, Zpz_sc01972.1.g00060.1.am.mk, Zpz_sc00532.1.g00400.1.sm.mk, Zpz_sc02792.1.g00080.1.am.mk, Zpz_sc03001.1.g00050.1.am.mk, Zpz_sc00310.1.g00140.1.sm.mkhc, Zpz_sc01014.1.g00030.1.am.mk, Zpz_sc00362.1.g00270.1.am.mkhc, Zpz_sc00554.1.g00170.1.sm.mkhc, Zpz_sc00374.1.g00110.1.am.mk, Zpz_sc00878.1.g00190.1.sm.mkhc, Zpz_sc00818.1.g00250.1.sm.mkhc, Zpz_sc09878.1.g00010.1.am.mk, Zpz_sc01479.1.g00100.1.am.mk, Zpz_sc01216.1.g00110.1.am.mk, Zpz_sc00141.1.g00120.1.am.mk,
Zpz_sc00675.1.g00050.1.am.mk, Zpz_sc00033.1.g00250.1.am.mk, Zpz_sc01308.1.g00110.1.sm.mkhc, Zpz_sc01225.1.g00140.1.sm.mkhc, Zpz_sc01172.1.g00100.1.am.mk, Zpz_sc03894.1.g00050.1.sm.mkhc, Zpz_sc01740.1.g00110.1.sm.mk, Zpz_sc01665.1.g00050.1.sm.mk, Zpz_sc04481.1.g00040.1.sm.mkhc, Zpz_sc00817.1.g00240.1.am.mk, Zpz_sc01277.1.g00220.1.am.mk, Zpz_sc01394.1.g00090.1.am.mk, Zpz_sc01429.1.g00160.1.sm.mk, Zpz_sc01559.1.g00020.1.sm.mk, Zpz_sc00817.1.g00250.1.sm.mkhc, Zpz_sc01089.1.g00010.1.am.mk, Zpz_sc05637.1.g00010.1.am.mk, Zpz_sc00275.1.g00060.1.sm.mkhc, Zpz_sc00158.1.g00550.1.am.mk, Zpz_sc00578.1.g00160.1.am.mk, Zpz_sc02551.1.g00030.1.sm.mkhc, Zpz_sc02440.1.g00020.1.am.mk, Zpz_sc05263.1.g00020.1.am.mk, Zpz_sc00013.1.g00620.1.am.mk, Zpz_sc01176.1.g00030.1.am.mk,
Zpz_sc00344.1.g00030.1.am.mk, Zpz_sc02677.1.g00030.1.am.mkhc, Zpz_sc00115.1.g00510.1.es.mkhc, Zpz_sc01309.1.g00040.1.sm.mk, Zpz_sc03959.1.g00030.1.sm.mk, Zpz_sc02507.1.g00040.1.sm.mkhc, Zpz_sc00429.1.g00180.1.am.mk, Zpz_sc00110.1.g00500.1.sm.mkhc, Zpz_sc01431.1.g00210.1.sm.mkhc, Zpz_sc02814.1.g00030.1.am.mk, Zpz_sc00998.1.g00080.1.am.mk, Zpz_sc00169.1.g00120.1.sm.mkhc, Zpz_sc00147.1.g00180.1.am.mk, Zpz_sc01771.1.g00040.1.sm.mk, Zpz_sc00015.1.g00960.1.am.mk, Zpz_sc01913.1.g00010.1.am.mk, Zpz_sc01998.1.g00060.1.am.mk, Zpz_sc00120.1.g00350.1.sm.mk, Zpz_sc01055.1.g00200.1.sm.mkhc, Zpz_sc10244.1.g00010.1.sm.mk, Zpz_sc01078.1.g00290.1.am.mk, Zpz_sc00735.1.g00260.1.am.mk, Zpz_sc00460.1.g00220.1.sm.mk, Zpz_sc03689.1.g00080.1.sm.mk, Zpz_sc00275.1.g00390.1.am.mk,
Zpz_sc00373.1.g00350.1.sm.mkhc, Zpz_sc00309.1.g00140.1.sm.mkhc, Zpz_sc00314.1.g00030.1.am.mk, Zpz_sc00522.1.g00280.1.sm.mk, Zpz_sc01212.1.g00030.1.sm.mk, Zpz_sc01797.1.g00070.1.am.mk, Zpz_sc00013.1.g00710.1.sm.mkhc, Zpz_sc00057.1.g00240.1.es.mkhc, Zpz_sc00859.1.g00060.1.sm.mk, Zpz_sc00550.1.g00210.1.sm.mk, Zpz_sc02020.1.g00030.1.am.mk, Zpz_sc00746.1.g00140.1.am.mk, Zpz_sc00013.1.g00890.1.am.mk, Zpz_sc02013.1.g00080.1.sm.mk, Zpz_sc00910.1.g00030.1.am.mk, Zpz_sc00016.1.g00390.1.sm.mk, Zpz_sc00606.1.g00350.1.am.mk, Zpz_sc01396.1.g00070.1.sm.mkhc, Zpz_sc01594.1.g00110.1.sm.mkhc, Zpz_sc01401.1.g00230.1.sm.mk, Zpz_sc00161.1.g00240.1.am.mkhc, Zpz_sc01686.1.g00070.1.sm.mk, Zpz_sc08964.1.g00010.1.sm.mk, Zpz_sc02036.1.g00110.1.am.mk, Zpz_sc00377.1.g00150.1.sm.mk,
Zpz_sc00632.1.g00020.1.sm.mkhc, Zpz_sc00040.1.g00130.1.sm.mkhc, Zpz_sc01552.1.g00170.1.am.mk, Zpz_sc00339.1.g00020.1.sm.mk, Zpz_sc03480.1.g00010.1.am.mk, Zpz_sc00152.1.g00220.1.sm.mkhc, Zpz_sc00172.1.g00140.1.am.mk, Zpz_sc00887.1.g00110.1.sm.mk, Zpz_sc00597.1.g00040.1.sm.mk, Zpz_sc00096.1.g00160.1.am.mk, Zpz_sc03966.1.g00040.1.am.mk, Zpz_sc01795.1.g00150.1.sm.mk, Zpz_sc01283.1.g00100.1.am.mk, Zpz_sc00406.1.g00040.1.sm.mk, Zpz_sc00585.1.g00170.1.am.mk, Zpz_sc02168.1.g00020.1.am.mk, Zpz_sc00111.1.g00670.1.sm.mk, Zpz_sc01524.1.g00050.1.am.mk, Zpz_sc02206.1.g00110.1.am.mk, Zpz_sc00115.1.g00410.1.sm.mk, Zpz_sc00389.1.g00420.1.sm.mkhc, Zpz_sc00232.1.g00120.1.am.mk, Zpz_sc00095.1.g00490.1.sm.mkhc, Zpz_sc00532.1.g00080.1.sm.mkhc, Zpz_sc02133.1.g00100.1.sm.mkhc,
Zpz_sc00279.1.g00540.1.am.mkhc, Zpz_sc01095.1.g00070.1.sm.mkhc, Zpz_sc00309.1.g00180.1.am.mk, Zpz_sc02146.1.g00010.1.sm.mkhc, Zpz_sc00443.1.g00360.1.am.mk, Zpz_sc00853.1.g00120.1.am.mk, Zpz_sc00157.1.g00600.1.am.mk, Zpz_sc00227.1.g00520.1.sm.mkhc, Zpz_sc02752.1.g00090.1.sm.mkhc, Zpz_sc02155.1.g00060.1.sm.mk, Zpz_sc01043.1.g00080.1.sm.mkhc, Zpz_sc00017.1.g00240.1.sm.mk, Zpz_sc04360.1.g00030.1.am.mk, Zpz_sc01938.1.g00030.1.am.mk, Zpz_sc02524.1.g00130.1.sm.mkhc, Zpz_sc00195.1.g00030.1.am.mkhc, Zpz_sc00187.1.g00500.1.am.mk, Zpz_sc00296.1.g00180.1.am.mk, Zpz_sc01414.1.g00160.1.am.mk, Zpz_sc00636.1.g00070.1.sm.mk, Zpz_sc00238.1.g00390.1.sm.mkhc, Zpz_sc00274.1.g00140.1.sm.mk, Zpz_sc00077.1.g00380.1.sm.mkhc, Zpz_sc00628.1.g00250.1.sm.mkhc, Zpz_sc00180.1.g00440.1.sm.mkhc,
Zpz_sc00202.1.g00100.1.am.mkhc, Zpz_sc00666.1.g00010.1.sm.mkhc, Zpz_sc02542.1.g00020.1.sm.mk, Zpz_sc01269.1.g00010.1.am.mk, Zpz_sc00700.1.g00090.1.sm.mkhc, Zpz_sc03580.1.g00030.1.sm.mkhc, Zpz_sc00138.1.g00150.1.sm.mkhc, Zpz_sc03223.1.g00060.1.am.mk, Zpz_sc02409.1.g00130.1.am.mk, Zpz_sc00134.1.g00110.1.am.mkhc, Zpz_sc02913.1.g00060.1.am.mk, Zpz_sc01483.1.g00090.1.am.mk, Zpz_sc00314.1.g00260.1.sm.mk, Zpz_sc00183.1.g00090.1.sm.mk, Zpz_sc00027.1.g00840.1.sm.mkhc, Zpz_sc01002.1.g00030.1.am.mk, Zpz_sc01184.1.g00060.1.am.mkhc, Zpz_sc00765.1.g00170.1.sm.mkhc, Zpz_sc00780.1.g00250.1.sm.mk, Zpz_sc00349.1.g00060.1.es.mkhc, Zpz_sc00007.1.g01590.1.sm.mk, Zpz_sc01921.1.g00090.1.sm.mkhc, Zpz_sc00017.1.g01310.1.am.mk, Zpz_sc02089.1.g00110.1.am.mk, Zpz_sc02220.1.g00050.1.am.mkhc,
Zpz_sc00127.1.g00250.1.am.mkhc, Zpz_sc00039.1.g00180.1.am.mkhc, Zpz_sc00647.1.g00010.1.sm.mkhc, Zpz_sc01522.1.g00010.1.am.mk, Zpz_sc00084.1.g00030.1.sm.mk, Zpz_sc02227.1.g00030.1.sm.mkhc, Zpz_sc02326.1.g00070.1.am.mkhc, Zpz_sc00605.1.g00080.1.am.mk, Zpz_sc00013.1.g01030.1.sm.mk, Zpz_sc02778.1.g00050.1.sm.mkhc, Zpz_sc00840.1.g00010.1.sm.mk, Zpz_sc02842.1.g00020.1.am.mkhc, Zpz_sc00020.1.g00450.1.am.mk, Zpz_sc00165.1.g00620.1.am.mk, Zpz_sc02137.1.g00080.1.sm.mkhc, Zpz_sc00267.1.g00310.1.am.mk, Zpz_sc01879.1.g00130.1.sm.mk, Zpz_sc00568.1.g00110.1.sm.mkhc, Zpz_sc00830.1.g00090.1.am.mk, Zpz_sc04088.1.g00020.1.am.mk, Zpz_sc00167.1.g00250.1.am.mk, Zpz_sc01417.1.g00060.1.am.mk, Zpz_sc00337.1.g00280.1.am.mk, Zpz_sc03503.1.g00020.1.am.mk, Zpz_sc01653.1.g00170.1.am.mk,
Zpz_sc00002.1.g01450.1.sm.mkhc, Zpz_sc00020.1.g00730.1.sm.mkhc, Zpz_sc00977.1.g00020.1.am.mk, Zpz_sc02305.1.g00030.1.sm.mkhc, Zpz_sc02362.1.g00140.1.sm.mk, Zpz_sc00316.1.g00010.1.am.mkhc, Zpz_sc02307.1.g00150.1.sm.mk, Zpz_sc01655.1.g00100.1.am.mk, Zpz_sc02416.1.g00160.1.sm.mkhc, Zpz_sc00951.1.g00040.1.sm.mk, Zpz_sc03206.1.g00040.1.am.mk, Zpz_sc00075.1.g00180.1.am.mk, Zpz_sc04757.1.g00020.1.am.mk, Zpz_sc00095.1.g00340.1.am.mk, Zpz_sc00847.1.g00040.1.am.mkhc, Zpz_sc01581.1.g00210.1.sm.mk, Zpz_sc02629.1.g00070.1.sm.mkhc, Zpz_sc00444.1.g00180.1.am.mk, Zpz_sc00171.1.g00180.1.am.mk, Zpz_sc00623.1.g00110.1.am.mk, Zpz_sc00139.1.g00200.1.am.mk, Zpz_sc01050.1.g00020.1.sm.mk, Zpz_sc01525.1.g00160.1.sm.mk, Zpz_sc00978.1.g00050.1.am.mk, Zpz_sc00246.1.g00540.1.am.mk,
Zpz_sc02032.1.g00150.1.am.mkhc, Zpz_sc00123.1.g00330.1.am.mkhc, Zpz_sc00501.1.g00170.1.am.mk, Zpz_sc00794.1.g00230.1.am.mk, Zpz_sc00030.1.g00700.1.sm.mk, Zpz_sc00277.1.g00100.1.sm.mkhc, Zpz_sc03527.1.g00020.1.sm.mk, Zpz_sc00644.1.g00190.1.sm.mk, Zpz_sc00313.1.g00340.1.am.mk, Zpz_sc00680.1.g00040.1.am.mk, Zpz_sc00001.1.g02490.1.sm.mk, Zpz_sc00214.1.g00090.1.sm.mk, Zpz_sc00807.1.g00090.1.sm.mk, Zpz_sc01671.1.g00040.1.sm.mkhc, Zpz_sc00209.1.g00560.1.sm.mk, Zpz_sc11165.1.g00010.1.sm.mk, Zpz_sc00920.1.g00020.1.am.mk, Zpz_sc01619.1.g00060.1.sm.mk, Zpz_sc00048.1.g00190.1.am.mk, Zpz_sc06538.1.g00010.1.sm.mk, Zpz_sc01391.1.g00050.1.am.mk, Zpz_sc00706.1.g00090.1.am.mk, Zpz_sc02278.1.g00070.1.am.mk, Zpz_sc00032.1.g00560.1.sm.mkhc, Zpz_sc03085.1.g00070.1.am.mkhc,
Zpz_sc00652.1.g00080.1.sm.mkhc, Zpz_sc00419.1.g00210.1.sm.mk, Zpz_sc02733.1.g00040.1.sm.mk, Zpz_sc00001.1.g03210.1.sm.mkhc, Zpz_sc00097.1.g00290.1.sm.mkhc, Zpz_sc02603.1.g00030.1.am.mk, Zpz_sc01345.1.g00090.1.sm.mkhc, Zpz_sc01357.1.g00080.1.sm.mk, Zpz_sc00681.1.g00040.1.sm.mkhc, Zpz_sc03231.1.g00030.1.sm.mk, Zpz_sc00133.1.g00010.1.am.mk, Zpz_sc00013.1.g01020.1.sm.mk, Zpz_sc00889.1.g00260.1.sm.mk, Zpz_sc00058.1.g00180.1.am.mk, Zpz_sc00056.1.g00310.1.am.mk, Zpz_sc01281.1.g00140.1.am.mk, Zpz_sc00819.1.g00090.1.sm.mkhc, Zpz_sc00079.1.g00070.1.am.mk, Zpz_sc01277.1.g00150.1.sm.mk, Zpz_sc00016.1.g01380.1.am.mk, Zpz_sc00858.1.g00160.1.am.mk, Zpz_sc00166.1.g00020.1.sm.mk, Zpz_sc00509.1.g00280.1.sm.mkhc, Zpz_sc00001.1.g01800.1.am.mk, Zpz_sc02356.1.g00070.1.am.mk,
Zpz_sc00015.1.g01130.1.sm.mk, Zpz_sc00172.1.g00450.1.sm.mk, Zpz_sc00957.1.g00210.1.sm.mkhc, Zpz_sc00151.1.g00430.1.am.mk, Zpz_sc00042.1.g00430.1.am.mk, Zpz_sc00037.1.g00390.1.am.mk, Zpz_sc00437.1.g00110.1.sm.mkhc, Zpz_sc00717.1.g00060.1.sm.mkhc, Zpz_sc00020.1.g00220.1.sm.mk, Zpz_sc00470.1.g00260.1.am.mkhc, Zpz_sc00927.1.g00070.1.am.mk, Zpz_sc00657.1.g00080.1.am.mk, Zpz_sc00111.1.g00690.1.es.mkhc, Zpz_sc03653.1.g00040.1.sm.mk, Zpz_sc02441.1.g00040.1.am.mk, Zpz_sc00046.1.g00320.1.sm.mk, Zpz_sc01676.1.g00030.1.am.mk, Zpz_sc00232.1.g00550.1.am.mk, Zpz_sc02133.1.g00140.1.am.mkhc, Zpz_sc03534.1.g00060.1.sm.mk, Zpz_sc01373.1.g00160.1.sm.mkhc, Zpz_sc02202.1.g00070.1.am.mk, Zpz_sc09267.1.g00010.1.am.mk, Zpz_sc00915.1.g00010.1.am.mk, Zpz_sc00224.1.g00100.1.am.mk
